Photosynthesis > calvin cycle > ribulose-1,5-bisphosphat carboxylase/oxygenase (RuBisCo) activity > RuBisCo regulation > ATP-dependent activase (RCA)
Populus trichocarpa, MapMan bin assignment (PLAZA 5.0)

Identifier: 1.2.1.3.2
Parent bin: Photosynthesis > calvin cycle > ribulose-1,5-bisphosphat carboxylase/oxygenase (RuBisCo) activity > RuBisCo regulation

Genes assigned to this bin (3):
- LOC7458129 (ribulose bisphosphate carboxylase/oxygenase activase, chloroplastic)
- LOC7468818 (ribulose bisphosphate carboxylase/oxygenase activase, chloroplastic)
- LOC7487971 (ribulose bisphosphate carboxylase/oxygenase activase, chloroplastic)
